# Tyrosine metabolism - Haloferax denitrificans MBLA0123
KEGG pathway hdr00350
Organism: Haloferax denitrificans MBLA0123
Projected from a reference pathway through KEGG orthologs, so not all of it need apply to this organism.
Only part of this genome's gene assignments is listed here.
Class: Metabolism > Amino acid metabolism

Reactions:
L-Tyrosine <=> 3-(4-Hydroxyphenyl)pyruvate. L-Tyrosine + 2-Oxoglutarate <=> 3-(4-Hydroxyphenyl)pyruvate + L-Glutamate (R00734, EC 2.6.1.9). Catalysed by histidinol-phosphate aminotransferase: hisC (ACOZ39_05560).
L-Tyrosine => Tyramine. L-Tyrosine <=> Tyramine + CO2 (R00736, EC 4.1.1.25). Catalysed by tyrosine decarboxylase / aspartate 1-decarboxylase: mfnA (ACOZ39_03050).
2,5-Dihydroxybenzoate => Maleylpyruvate. 2,5-Dihydroxybenzoate + Oxygen <=> Maleylpyruvate (R02656, EC 1.13.11.4). Catalysed by gentisate 1,2-dioxygenase: gdoA (ACOZ39_16030), gdoA (ACOZ39_18340).
